Reactions with no subsystem in Frankia symbiont subsp. Datisca glomerata (part 4 of 7)
Subsystem of Path2Models BMID000000141038, a genome-scale metabolic model of Frankia symbiont subsp. Datisca glomerata. It holds 835 reactions and 705 genes.

- H(+) + a cis,cis-delta17,35-3-oxo-C54:2-[acp] + NADPH <-> a cis,cis-delta17,35-3-hydroxyC54:2-[acp] + NADP(+) in the intracellular. MNXR64025_i (EC 1.1.1.100), encoded by MetaCyc_GHLT_1182_MONOMER or MetaCyc_GHLT_1440_MONOMER or MetaCyc_GHLT_1788_MONOMER or MetaCyc_GHLT_1858_MONOMER or MetaCyc_GHLT_1933_MONOMER or MetaCyc_GHLT_2030_MONOMER or MetaCyc_GHLT_2034_MONOMER or MetaCyc_GHLT_2638_MONOMER or MetaCyc_GHLT_2653_MONOMER or MetaCyc_GHLT_2721_MONOMER or MetaCyc_GHLT_3081_MONOMER or MetaCyc_GHLT_3369_MONOMER or MetaCyc_GHLT_3406_MONOMER or MetaCyc_GHLT_3584_MONOMER or MetaCyc_GHLT_4246_MONOMER.
- H(+) + a cis,cis-delta5,17-3-oxo-C36:2-[acp] + NADPH <-> a cis,cis-delta5,17-3-hydroxyC36:2[acp] + NADP(+) in the intracellular. MNXR64058_i (EC 1.1.1.100), encoded by MetaCyc_GHLT_1182_MONOMER or MetaCyc_GHLT_1440_MONOMER or MetaCyc_GHLT_1788_MONOMER or MetaCyc_GHLT_1858_MONOMER or MetaCyc_GHLT_1933_MONOMER or MetaCyc_GHLT_2030_MONOMER or MetaCyc_GHLT_2034_MONOMER or MetaCyc_GHLT_2638_MONOMER or MetaCyc_GHLT_2653_MONOMER or MetaCyc_GHLT_2721_MONOMER or MetaCyc_GHLT_3081_MONOMER or MetaCyc_GHLT_3369_MONOMER or MetaCyc_GHLT_3406_MONOMER or MetaCyc_GHLT_3584_MONOMER or MetaCyc_GHLT_4246_MONOMER.
- H(+) + a cis,cis-delta11,23-3-oxo-C42:2-[acp] + NADPH <-> a cis,cis-delta11,23-3-hydroxyC42:2-[acp] + NADP(+) in the intracellular. MNXR64075_i (EC 1.1.1.100), encoded by MetaCyc_GHLT_1182_MONOMER or MetaCyc_GHLT_1440_MONOMER or MetaCyc_GHLT_1788_MONOMER or MetaCyc_GHLT_1858_MONOMER or MetaCyc_GHLT_1933_MONOMER or MetaCyc_GHLT_2030_MONOMER or MetaCyc_GHLT_2034_MONOMER or MetaCyc_GHLT_2638_MONOMER or MetaCyc_GHLT_2653_MONOMER or MetaCyc_GHLT_2721_MONOMER or MetaCyc_GHLT_3081_MONOMER or MetaCyc_GHLT_3369_MONOMER or MetaCyc_GHLT_3406_MONOMER or MetaCyc_GHLT_3584_MONOMER or MetaCyc_GHLT_4246_MONOMER.
- 3 H(+) + NADP(+) + divinyl protochlorophyllide a <-> NADPH + 131-oxo-magnesium-protoporphyrin IX 13-monomethyl ester in the intracellular. MNXR37828_i (EC 1.14.13.-), no gene assigned.
- 3 H(+) + NADP(+) + 131-oxo-magnesium-protoporphyrin IX 13-monomethyl ester <-> NADPH + 131-hydroxy-magnesium-protoporphyrin IX 13-monomethyl ester in the intracellular. MNXR37827_i (EC 1.14.13.-), no gene assigned.
- H2O + NADPH + magnesium-protoporphyrin IX 13-monomethyl ester <-> 3 H(+) + NADP(+) + 131-hydroxy-magnesium-protoporphyrin IX 13-monomethyl ester in the intracellular. MNXR52397_i (EC 1.14.13.-), no gene assigned.
- H(+) + NADPH + 4-nitrobenzaldehyde <-> NADP(+) + 4-nitrobenzyl alcohol in the intracellular. MNXR63883_i (EC 1.1.1.91), encoded by MetaCyc_GHLT_3570_MONOMER.
- H(+) + an aromatic aldehyde + NADPH <-> phenol + NADP(+) in the intracellular. MNXR61881_i (EC 1.1.1.91), encoded by MetaCyc_GHLT_3570_MONOMER.
- H(+) + phenol + sulfate <-> aryl sulfate + H2O in the intracellular. aryl-sulfate sulfohydrolase (EC 3.1.6.1), encoded by MetaCyc_GHLT_3321_MONOMER or MetaCyc_GHLT_3401_MONOMER.
- H(+) + NADH(2-) + an aromatic aldehyde <-> phenol + NAD(+) in the intracellular. MNXR61882_i (EC 1.1.1.90), encoded by MetaCyc_GHLT_2044_MONOMER.
- H2O + NAD(+) + precorrin-3B <-> H(+) + NADH(2-) + precorrin-3A(7-) + dioxygen in the intracellular. MNXR37261_i (EC 1.14.13.83), no gene assigned.
- 2 H(+) + AMP + NMNH <-> NADH(2-) + H2O in the intracellular. MNXR9877_i (EC 3.6.1.18, 3.6.1.22, 3.6.1.9), encoded by MetaCyc_GHLT_708_MONOMER or MetaCyc_GHLT_937_MONOMER.
- H(+) + NADH(2-) + 3-chlorobenzaldehyde <-> NAD(+) + 3-chlorobenzyl alcohol in the intracellular. MNXR10135_i (EC 1.1.1.90), encoded by MetaCyc_GHLT_2044_MONOMER.
- H(+) + a reduced 2[4Fe-4s] ferredoxin + NAD(+) <-> NADH(2-) + an oxidized 2[4Fe-4s] ferredoxin in the intracellular. MNXR22092_i (EC 1.18.1.3), encoded by MetaCyc_GHLT_2042_MONOMER or MetaCyc_GHLT_3020_MONOMER.
- H(+) + 2 a reduced [2Fe-2S] ferredoxin + NAD(+) <-> NADH(2-) + 2 an oxidized [2Fe-2S] ferredoxin in the intracellular. MNXR20352_i (EC 1.18.1.3), encoded by MetaCyc_GHLT_2042_MONOMER or MetaCyc_GHLT_3020_MONOMER.
- H(+) + NADH(2-) + keto-D-fructose <-> D-glucitol + NAD(+) in the intracellular. MNXR21907_i (EC 1.1.1.14), encoded by MetaCyc_GHLT_2636_MONOMER.
- H(+) + NADH(2-) + L-sorbopyranose <-> L-iditol + NAD(+) in the intracellular. L-iditol:NAD+ 2-oxidoreductase (EC 1.1.1.14), encoded by MetaCyc_GHLT_2636_MONOMER.
- 2 H(+) + NADH(2-) + urate <-> 9H-xanthine + H2O + NAD(+) in the intracellular. MNXR26379_i (EC 1.17.1.4), encoded by MetaCyc_GHLT_1216_MONOMER.
- H(+) + NADH(2-) + lipoamide <-> (R)-dihydrolipoamide + NAD(+) in the intracellular. Dihydrolipoamide:NAD+ oxidoreductase (EC 1.8.1.4), encoded by MetaCyc_GHLT_29_MONOMER or MetaCyc_GHLT_1041_MONOMER or MetaCyc_GHLT_3242_MONOMER.
- H(+) + NADH(2-) + an [apo BCAA dehydrogenase E2 protein] N6-lipoyl-L-lysine <-> an [apo BCAA dehydrogenase E2 protein] N6-dihydrolipoyl-L-lysine + NAD(+) in the intracellular. MNXR22918_i (EC 1.8.1.4), encoded by MetaCyc_GHLT_29_MONOMER or MetaCyc_GHLT_1041_MONOMER or MetaCyc_GHLT_3242_MONOMER.
- H(+) + NADH(2-) + a [2-oxoglutarate dehydrogenase E2 protein] N6-lipoyl-L-lysine <-> a [2-oxoglutarate dehydrogenase E2 protein] N6-dihydrolipoyl-L-lysine + NAD(+) in the intracellular. MNXR22917_i (EC 1.8.1.4), encoded by MetaCyc_GHLT_29_MONOMER or MetaCyc_GHLT_1041_MONOMER or MetaCyc_GHLT_3242_MONOMER.
- H(+) + a [2-oxoglutarate dehydrogenase E2 protein] N6-dihydrolipoyl-L-lysine + succinyl-CoA <-> CoA + a [2-oxoglutarate dehydrogenase E2 protein] N6-S-succinyldihydrolipoyl-L-lysine in the intracellular. MNXR63852_i (EC 2.3.1.61), encoded by MetaCyc_GHLT_3243_MONOMER.
- 2 H(+) + a [2-oxoglutarate dehydrogenase E2 protein] N6-lipoyl-L-lysine + 2-oxoglutarate <-> a [2-oxoglutarate dehydrogenase E2 protein] N6-S-succinyldihydrolipoyl-L-lysine + CO(2) in the intracellular. MNXR19607_i (EC 1.2.4.2), no gene assigned.
- a cis-delta17-C36:1-[acp] + a malonyl-[acp] <-> a cis-delta19-3-oxo-C38:1-[acp] + CO(2) + holo-[acyl-carrier protein] in the intracellular. MNXR64009_i (EC 2.3.1.41), encoded by MetaCyc_GHLT_3075_MONOMER.
- a cis-delta11-3-oxo-C30:1-[acp] + CO(2) + holo-[acyl-carrier protein] <-> a cis-delta9-C28:1-[acp] + a malonyl-[acp] in the intracellular. MNXR64020_i (EC 2.3.1.41), encoded by MetaCyc_GHLT_3075_MONOMER.
- a cis-delta5-C24:1-[acp] + a malonyl-[acp] <-> a cis-delta7-3-oxo-C26:1-[acp] + CO(2) + holo-[acyl-carrier protein] in the intracellular. MNXR64045_i (EC 2.3.1.41), encoded by MetaCyc_GHLT_3075_MONOMER.
- CO(2) + a 3-oxo-palmitoyl-[acp] + holo-[acyl-carrier protein] <-> a myristoyl-[acp] + a malonyl-[acp] in the intracellular. MNXR37885_i (EC 2.3.1.41), no gene assigned.
- H(+) + a myristoyl-[acp] + malonyl-CoA <-> CoA + CO(2) + a 3-oxo-palmitoyl-[acp] in the intracellular. MNXR63797_i (EC 2.3.1.41), encoded by MetaCyc_GHLT_3075_MONOMER.
- a cis-delta11-C30:1-[acp] + a malonyl-[acp] <-> a cis-delta13-3-oxo-C32:1-[acp] + CO(2) + holo-[acyl-carrier protein] in the intracellular. MNXR64034_i (EC 2.3.1.41), encoded by MetaCyc_GHLT_3075_MONOMER.
- a cis-delta13-C32:1-[acp] + a malonyl-[acp] <-> a cis-delta15-3-oxo-C34:1-[acp] + CO(2) + holo-[acyl-carrier protein] in the intracellular. MNXR64047_i (EC 2.3.1.41), encoded by MetaCyc_GHLT_3075_MONOMER.
- a cis-docos-3-enoyl-[acp] + a malonyl-[acp] <-> a cis-delta5-3-oxo-C24:1-[acp] + CO(2) + holo-[acyl-carrier protein] in the intracellular. MNXR64038_i (EC 2.3.1.41), encoded by MetaCyc_GHLT_3075_MONOMER.
- CO(2) + a 3-oxoacyl-[acp] + holo-[acyl-carrier protein] <-> a malonyl-[acp] + acyl-[acyl-carrier protein] in the intracellular. MNXR61508_i (EC 2.3.1.41), encoded by MetaCyc_GHLT_3075_MONOMER.
- CO(2) + an acetoacetyl-[acp] + holo-[acyl-carrier protein] <-> acetyl-[acyl-carrier protein] + a malonyl-[acp] in the intracellular. MNXR47463_i (EC 2.3.1.41), encoded by MetaCyc_GHLT_4249_MONOMER.
- CoA + CO(2) + an acetoacetyl-[acp] <-> acetyl-CoA(4-) + a malonyl-[acp] in the intracellular. MNXR19386_i (EC 2.3.1.180), encoded by MetaCyc_GHLT_4249_MONOMER or MetaCyc_GHLT_1957_MONOMER or MetaCyc_GHLT_3597_MONOMER or MetaCyc_GHLT_4380_MONOMER.
- a 3-oxo-glutaryl-[acp] methyl ester + CoA + CO(2) <-> a malonyl-[acp] + malonyl-CoA methyl ester in the intracellular. MNXR62388_i (EC 2.3.1.180), encoded by MetaCyc_GHLT_1957_MONOMER or MetaCyc_GHLT_3597_MONOMER or MetaCyc_GHLT_4380_MONOMER.
- a cis,cis-delta11,29-C48:2-[acp] + a malonyl-[acp] <-> a cis,cis-delta13,31-3-oxo-C50:2-[acp] + CO(2) + holo-[acyl-carrier protein] in the intracellular. MNXR64010_i (EC 2.3.1.179), encoded by MetaCyc_GHLT_501_MONOMER or MetaCyc_GHLT_502_MONOMER or MetaCyc_GHLT_2361_MONOMER or MetaCyc_GHLT_2362_MONOMER or MetaCyc_GHLT_2790_MONOMER or MetaCyc_GHLT_2791_MONOMER or MetaCyc_GHLT_3076_MONOMER or MetaCyc_GHLT_3077_MONOMER or MetaCyc_GHLT_3079_MONOMER or MetaCyc_GHLT_3599_MONOMER.
- H2O + a docosapentaenoyl [acp] <-> all-cis-7,10,13,16,19-docosapentaenoate + holo-[acyl-carrier protein] in the intracellular. MNXR62745_i (EC 3.1.2.14), encoded by MetaCyc_GHLT_2651_MONOMER.
- diphosphate(3-) + AMP + a palmitoyl-[acp] <-> palmitate + ATP + holo-[acyl-carrier protein] in the intracellular. MNXR62885_i (EC 6.2.1.20), no gene assigned.
- H2O + an oleoyl-[acp] <-> oleate + holo-[acyl-carrier protein] in the intracellular. MNXR36854_i (EC 3.1.2.14), encoded by MetaCyc_GHLT_2651_MONOMER.
- H2O + a palmitoyl-[acp] <-> H(+) + palmitate + holo-[acyl-carrier protein] in the intracellular. MNXR37887_i (EC 3.1.2.14), encoded by MetaCyc_GHLT_2651_MONOMER.
- ATP + myristate + holo-[acyl-carrier protein] <-> diphosphate(3-) + AMP + a myristoyl-[acp] in the intracellular. MNXR62884_i (EC 6.2.1.20), no gene assigned.
- H2O + a myristoyl-[acp] <-> myristate + holo-[acyl-carrier protein] in the intracellular. MNXR37325_i (EC 3.1.2.14), encoded by MetaCyc_GHLT_2651_MONOMER.
- ATP + laurate + holo-[acyl-carrier protein] <-> diphosphate(3-) + AMP + a dodecanoyl-[acp] in the intracellular. MNXR54932_i (EC 6.2.1.20), encoded by MetaCyc_GHLT_2913_MONOMER or MetaCyc_GHLT_2933_MONOMER or MetaCyc_GHLT_3047_MONOMER.
- H(+) + NADH(2-) + a trans dodec-2-enoyl-[acp] <-> a dodecanoyl-[acp] + NAD(+) in the intracellular. MNXR23952_i (EC 1.3.1.9), no gene assigned.
- H(+) + NADH(2-) + a [lipoyl-carrier protein] N6-lipoyl-L-lysine <-> a [lipoyl-carrier protein] N6-dihydrolipoyl-L-lysine + NAD(+) in the intracellular. MNXR61473_i (EC 1.8.1.4), encoded by MetaCyc_GHLT_29_MONOMER or MetaCyc_GHLT_1041_MONOMER or MetaCyc_GHLT_3242_MONOMER.
- CoA + 4-methyl-2-oxopentanoate + NAD(+) <-> NADH(2-) + CO(2) + isovaleryl-CoA in the intracellular. MNXR61624_i (EC 1.2.1.-), encoded by MetaCyc_GHLT_4507_MONOMER.
- H(+) + a hexanoyl-[acp] + malonyl-CoA <-> CoA + CO(2) + a 3-oxo-octanoyl-[acp] in the intracellular. MNXR63793_i (EC 2.3.1.41), encoded by MetaCyc_GHLT_3075_MONOMER.
- 2-Hydroxymuconate semialdehyde + CO(2) <-> H(+) + H(+) + 2-hydroxy-5-carboxymuconate-6-semialdehyde in the intracellular. MNXR62231_i, no gene assigned.
- H(+) + oxalyl-CoA(5-) <-> CO(2) + formyl-CoA in the intracellular. MNXR62057_i (EC 4.1.1.8), encoded by MetaCyc_GHLT_3792_MONOMER.
- formate + oxalyl-CoA(5-) <-> oxalate(2-) + formyl-CoA in the intracellular. MNXR63855_i (EC 2.8.3.16), encoded by MetaCyc_GHLT_3018_MONOMER or MetaCyc_GHLT_3617_MONOMER.
- succinate(2-) + oxalyl-CoA(5-) <-> oxalate(2-) + succinyl-CoA in the intracellular. MNXR62056_i (EC 2.8.3.2), no gene assigned.
- (R)-methylmalonyl-CoA <-> succinyl-CoA in the intracellular. MNXR62033_i (EC 5.4.99.2), encoded by MetaCyc_GHLT_1029_MONOMER or MetaCyc_GHLT_3813_MONOMER or MetaCyc_GHLT_3866_MONOMER.
- acetoacetate + succinyl-CoA <-> succinate(2-) + acetoacetyl-CoA in the intracellular. MNXR64155_i (EC 2.8.3.5), no gene assigned.
- acetoacetate + butanoyl-CoA <-> butyrate + acetoacetyl-CoA in the intracellular. MNXR61623_i (EC 2.8.3.9), no gene assigned.
- diphosphate(3-) + AMP + acetoacetyl-CoA <-> CoA + acetoacetate + ATP in the intracellular. MNXR61848_i (EC 6.2.1.16), encoded by MetaCyc_GHLT_3623_MONOMER.
- H(+) + CO(2) + succinate(2-) + formaldehyde + cytosine <-> N3-methylcytosine + 2-oxoglutarate + dioxygen in the intracellular. MNXR24376_i (EC 1.14.11.33), encoded by MetaCyc_GHLT_196_MONOMER.
- H(+) + CO(2) + a nucleobase within DNA + succinate(2-) + formaldehyde <-> a methylated nucleobase within DNA + 2-oxoglutarate + dioxygen in the intracellular. MNXR22082_i (EC 1.14.11.33), encoded by MetaCyc_GHLT_196_MONOMER.
- H(+) + CO(2) + adenine + succinate(2-) + formaldehyde <-> N1-methyladenine + 2-oxoglutarate + dioxygen in the intracellular. MNXR24375_i (EC 1.14.11.33), encoded by MetaCyc_GHLT_196_MONOMER.
- CO(2) + 2 reduced ferredoxin + succinyl-CoA <-> CoA + 2 oxidized ferredoxin + 2-oxoglutarate in the intracellular. MNXR61480_i (EC 1.2.7.3), encoded by MetaCyc_GHLT_2830_MONOMER or MetaCyc_GHLT_2831_MONOMER or MetaCyc_GHLT_4025_MONOMER or MetaCyc_GHLT_4026_MONOMER.
- CoA + 2-oxoglutarate + NAD(+) <-> NADH(2-) + CO(2) + succinyl-CoA in the intracellular. MNXR61625_i, encoded by MetaCyc_GHLT_3242_MONOMER.
- CoA + 3-oxoadipyl-CoA(5-) <-> acetyl-CoA(4-) + succinyl-CoA in the intracellular. MNXR63213_i (EC 2.3.1.174), encoded by MetaCyc_GHLT_1837_MONOMER.
- H2O + (S)-2,3,4,5-tetrahydrodipicolinate(2-) + succinyl-CoA <-> CoA + L-2-succinylamino-6-oxoheptanedioate(3-) in the intracellular. MNXR64196_i (EC 2.3.1.117), encoded by MetaCyc_GHLT_860_MONOMER.
- ADP + phosphate + succinyl-CoA <-> CoA + succinate(2-) + ATP in the intracellular. MNXR64187_i (EC 6.2.1.5), encoded by MetaCyc_GHLT_3924_MONOMER or MetaCyc_GHLT_3925_MONOMER.
- D-threo-isocitrate(3-) <-> succinate(2-) + glyoxylate in the intracellular. MNXR3074_i (EC 4.1.3.1), encoded by MetaCyc_GHLT_2660_MONOMER.
- H2O + glycine + NAD(+) <-> H(+) + NADH(2-) + NH4(+) + glyoxylate in the intracellular. glycine:NAD+ oxidoreductase (deaminating) (EC 1.4.1.1, 1.4.1.10), encoded by MetaCyc_GHLT_710_MONOMER.
- H(+) + 2-iminoacetate + H2O <-> NH4(+) + glyoxylate in the intracellular. MNXR62931_i (EC 1.4.3.19), no gene assigned.
- H2O + sarcosine + dioxygen <-> hydrogen peroxide + methylammonium + glyoxylate in the intracellular. sarcosine:oxygen oxidoreductase (deaminating) (EC 1.4.3.19), encoded by MetaCyc_GHLT_1454_MONOMER.
- H2O + N-ethylglycine zwitterion + dioxygen <-> hydrogen peroxide + glyoxylate + ethylamine in the intracellular. N-ethylglycine:oxygen oxidoreductase (deaminating) (EC 1.4.3.19), encoded by MetaCyc_GHLT_1454_MONOMER.
- N-acetylmuramoyl-L-alanyl-D-isoglutaminyl-N-(β-D-asparatyl)-L-lysyl-D-alanine-diphosphoundecaprenyl-N-acetylglucosamine + NH4(+) <-> N-acetylmuramoyl-L-alanyl-D-isoglutaminyl-N-(β-D-asparaginyl)-L-lysyl-D-alanine-diphosphoundecaprenyl-N-acetylglucosamine + H2O in the intracellular. MNXR21402_i, no gene assigned.
- H(+) + a peptidoglycan dimer (tetrapeptide) + Undecaprenyl diphosphate <-> 2 N-acetylmuramoyl-L-alanyl-D-isoglutaminyl-N-(β-D-asparaginyl)-L-lysyl-D-alanine-diphosphoundecaprenyl-N-acetylglucosamine in the intracellular. MNXR62355_i (EC 2.4.1.129), encoded by MetaCyc_GHLT_1110_MONOMER or MetaCyc_GHLT_1545_MONOMER or MetaCyc_GHLT_3141_MONOMER or MetaCyc_GHLT_4564_MONOMER.
- H(+) + N-acetylmuramoyl-L-alanyl-D-glutamyl-L-lysyl-D-alanine-diphosphoundecaprenyl-N-acetylglucosamine + NH4(+) <-> H(+) + N-acetylmuramoyl-L-alanyl-D-isoglutaminyl-L-lysyl-D-alanyl-diphosphoundecaprenyl-N-acetylglucosamine + H2O in the intracellular. MNXR21404_i, no gene assigned.
- H(+) + N-acetylmuramoyl-L-alanyl-D-isoglutaminyl-N-(β-D-asparatyl)-L-lysyl-D-alanine-diphosphoundecaprenyl-N-acetylglucosamine + ADP + phosphate <-> N-acetylmuramoyl-L-alanyl-D-isoglutaminyl-L-lysyl-D-alanyl-diphosphoundecaprenyl-N-acetylglucosamine + ATP + D-aspartate(1-) in the intracellular. MNXR21403_i (EC 6.3.1.12), no gene assigned.
- H(+) + NH4(+) <-> NH4(+) in the intracellular. MNXR24226_i, no gene assigned.
- NH4(+) + 2-oxobutanoate <-> L-homoserine zwitterion in the intracellular. MNXR5580_i (EC 4.4.1.1), encoded by MetaCyc_GHLT_727_MONOMER.
- L-homoserine zwitterion <-> H(+) + 2-aminobut-2-enoate: C4H6NO2 + H2O in the intracellular. RXN-14049, encoded by MetaCyc_GHLT_727_MONOMER.
- L-cystathionine dizwitterion <-> H(+) + 2-aminobut-2-enoate: C4H6NO2 + L-cysteine zwitterion in the intracellular. RXN-14048, encoded by MetaCyc_GHLT_727_MONOMER.
- L-cysteine zwitterion + an L-cysteine desulfurase <-> L-alanine zwitterion + an [L-cysteine desulfurase]-S-sulfanyl-L-cysteine in the intracellular. MNXR24160_i (EC 2.8.1.7), encoded by MetaCyc_GHLT_2814_MONOMER or MetaCyc_GHLT_3218_MONOMER or MetaCyc_GHLT_3807_MONOMER.
- AMP + an L-cysteine desulfurase + a thiocarboxy-adenylated-[ThiS-Protein] <-> an [L-cysteine desulfurase]-S-sulfanyl-L-cysteine + a carboxy-adenylated-[ThiS sulfur-carrier protein] in the intracellular. MNXR22265_i, no gene assigned.
- an L-cysteine desulfurase + S-sulfanyl-[acceptor] <-> an [L-cysteine desulfurase]-S-sulfanyl-L-cysteine + a sulfur acceptor in the intracellular. MNXR49618_i, encoded by MetaCyc_GHLT_2814_MONOMER or MetaCyc_GHLT_3218_MONOMER or MetaCyc_GHLT_3807_MONOMER.
- a carboxy-adenylated small subunit of molybdopterin synthase + an [L-cysteine desulfurase]-S-sulfanyl-L-cysteine <-> a thiocarboxylated small subunit of molybdopterin synthase + AMP + an L-cysteine desulfurase in the intracellular. MNXR22178_i (EC 2.8.1.11), no gene assigned.
- 2 a small subunit of molybdopterin synthase + molybdopterin(3-) <-> 2 a thiocarboxylated small subunit of molybdopterin synthase + precursor Z + H2O in the intracellular. MNXR63500_i (EC 2.8.1.12), encoded by MetaCyc_GHLT_948_MONOMER.
- diphosphate(3-) + precursor Z <-> GTP in the intracellular. MNXR9544_i (EC 4.1.99.18), encoded by MetaCyc_GHLT_3611_MONOMER.
- H(+) + L-cysteine zwitterion + a sulfur acceptor <-> L-alanine zwitterion + S-sulfanyl-[acceptor] in the intracellular. MNXR62633_i (EC 2.8.1.7), encoded by MetaCyc_GHLT_2814_MONOMER or MetaCyc_GHLT_3218_MONOMER or MetaCyc_GHLT_3807_MONOMER.
- H(+) + S-adenosyl-L-homocysteine + 5'-deoxyadenosine + L-methionine zwitterion + an unsulfurated sulfur acceptor + 2-methylthio-N-6-isopentyl adenosine-37 tRNA <-> 2 S-adenosyl-L-methionine + N-6-isopentyl adenosine-37 tRNA + S-sulfanyl-[acceptor] in the intracellular. MNXR49860_i (EC 2.8.1.-), encoded by MetaCyc_GHLT_1012_MONOMER or MetaCyc_GHLT_3635_MONOMER.
- H(+) + biotin + 2 5'-deoxyadenosine + 2 L-methionine zwitterion + an unsulfurated sulfur acceptor <-> dethiobiotin(1-) + 2 S-adenosyl-L-methionine + S-sulfanyl-[acceptor] in the intracellular. MNXR49040_i (EC 2.8.1.6), encoded by MetaCyc_GHLT_988_MONOMER.
- H(+) + S-adenosyl-L-homocysteine + N1-methylguanine37 in tRNA <-> guanine37 in tRNA + S-adenosyl-L-methionine in the intracellular. MNXR57540_i (EC 2.1.1.228), encoded by MetaCyc_GHLT_3701_MONOMER.
- S-adenosyl-L-homocysteine + malonyl-CoA methyl ester <-> S-adenosyl-L-methionine + malonyl-CoA in the intracellular. MNXR62389_i (EC 2.1.1.197), no gene assigned.
- 8 CoA + 8 CO(2) + octaketide <-> a polyketide synthase containing an [acp] domain + 8 malonyl-CoA in the intracellular. MNXR63992_i (EC 2.3.1.-), no gene assigned.
- 3 H(+) + 4-coumaroyl-CoA + 3 malonyl-CoA <-> 4 CoA + 2',4,4',6'-tetrahydroxychalcone + 3 CO(2) in the intracellular. MNXR62047_i (EC 2.3.1.74), encoded by MetaCyc_GHLT_2621_MONOMER.
- H(+) + pyruvate + a [pyruvate dehydrogenase E2 protein] N6-lipoyl-L-lysine <-> CO(2) + a [pyruvate dehydrogenase E2 protein] N6-S-acetyldihydrolipoyl-L-lysine in the intracellular. MNXR24112_i (EC 1.2.4.1), encoded by MetaCyc_GHLT_2543_MONOMER or MetaCyc_GHLT_4507_MONOMER.
- Thiamine diphosphate + a [pyruvate dehydrogenase E2 protein] N6-S-acetyldihydrolipoyl-L-lysine <-> a [pyruvate dehydrogenase E2 protein] N6-lipoyl-L-lysine + 2-Hydroxyethyl-ThPP in the intracellular. MNXR62612_i, encoded by MetaCyc_GHLT_2543_MONOMER or MetaCyc_GHLT_4507_MONOMER.
- pyruvate + 2-Hydroxyethyl-ThPP <-> H(+) + 2-acetyllactate + Thiamine diphosphate in the intracellular. 2-Acetolactate pyruvate-lyase (carboxylating) (EC 2.2.1.6), encoded by FsymDg_3761 or FsymDg_3762.
- H(+) + 2-acetyllactate + an oxidized electron acceptor <-> CO(2) + butane-2,3-dione + AH2 in the intracellular. MNXR63289_i, no gene assigned.
- pyruvate + AH2 <-> (R)-lactate + an oxidized electron acceptor in the intracellular. (R)-2-hydroxy-acid:acceptor 2-oxidoreductase (EC 1.1.99.6), encoded by MetaCyc_GHLT_3128_MONOMER.
- 2 H(+) + 2-iminoacetate + 5'-deoxyadenosine + L-methionine zwitterion + 4-methylphenol + an oxidized electron acceptor <-> S-adenosyl-L-methionine + AH2 + L-tyrosine zwitterion in the intracellular. MNXR57578_i (EC 4.1.99.19), no gene assigned.
- 2 H2O + a palmitoleoyl-[acp] + an oxidized electron acceptor <-> AH2 + dioxygen + a palmitoyl-[acp] in the intracellular. MNXR63514_i (EC 1.14.99.-), no gene assigned.
- 2 H2O + an oleoyl-[acp] + an oxidized electron acceptor <-> AH2 + dioxygen + a stearoyl-[acp] in the intracellular. MNXR61456_i (EC 1.14.19.2), encoded by MetaCyc_GHLT_2937_MONOMER.
- H(+) + NADH(2-) + an oxidized electron acceptor <-> AH2 + NAD(+) in the intracellular. NADH:acceptor oxidoreductase (EC 1.6.99.3, 1.6.99.5), encoded by MetaCyc_GHLT_2303_MONOMER or MetaCyc_GHLT_2304_MONOMER or MetaCyc_GHLT_4029_MONOMER or MetaCyc_GHLT_4030_MONOMER or MetaCyc_GHLT_4031_MONOMER or MetaCyc_GHLT_4034_MONOMER or MetaCyc_GHLT_4035_MONOMER or MetaCyc_GHLT_4036_MONOMER or MetaCyc_GHLT_4037_MONOMER or MetaCyc_GHLT_4038_MONOMER or MetaCyc_GHLT_4039_MONOMER or MetaCyc_GHLT_4041_MONOMER.
- AH2 + (2E)-3-[(3aS,4S,5R,7aS)-5-hydroxy-7a-methyl-1-oxo-octahydro-1H-inden-4-yl]prop-2-enoyl-CoA <-> 5-hydroxy-3-[(3aS,4S,5R,7aS)-7a-methyl-1,5-dioxo-octahydro-1H-inden-4-yl]propanoyl-CoA + an oxidized electron acceptor in the intracellular. MNXR62680_i (EC 1.3.99.-), encoded by MetaCyc_GHLT_1345_MONOMER.
- H(+) + NADPH + 3-[(3aS,4S,7aS)-7a-methyl-1,5-dioxo-octahydro-1H-inden-4-yl]propanoyl-CoA <-> 5-hydroxy-3-[(3aS,4S,5R,7aS)-7a-methyl-1,5-dioxo-octahydro-1H-inden-4-yl]propanoyl-CoA + NADP(+) in the intracellular. MNXR22342_i (EC 1.1.1.145), no gene assigned.
- 2 H(+) + riboflavin + NADPH <-> H(+) + reduced riboflavin + NADP(+) in the intracellular. reduced-riboflavin:NADP+ oxidoreductase (EC 1.5.1.30, 1.5.1.41), encoded by MetaCyc_GHLT_270_MONOMER.
- H(+) + 2 reduced ferredoxin + NADP(+) <-> 2 oxidized ferredoxin + NADPH in the intracellular. Ferredoxin:NADP+ oxidoreductase (EC 1.18.1.2), encoded by MetaCyc_GHLT_4048_MONOMER.
- reduced ferredoxin + dioxygen + a stearoyl-[acp] <-> oxidized ferredoxin + 2 H2O + an oleoyl-[acp] in the intracellular. MNXR63418_i (EC 1.14.19.2), encoded by MetaCyc_GHLT_2937_MONOMER.
- H2O + heptadecane + formate + 2 NADP(+) <-> H(+) + octadecanal + dioxygen + 2 NADPH in the intracellular. Octadecanal alkane-lyase (EC 4.1.99.5), no gene assigned.
- H2O + octadecanal <-> H(+) + heptadecane + formate in the intracellular. MNXR62898_i (EC 4.1.99.-), no gene assigned.
- H2O + formyl-L-methionyl peptide <-> H(+) + formate + methionyl peptide in the intracellular. Formyl-L-methionyl peptide amidohydrolase (EC 3.5.1.88), encoded by MetaCyc_GHLT_3334_MONOMER.
- H(+) + N(2)-formyl-N(1)-(5-phospho-D-ribosyl)glycinamide(2-) + ADP + phosphate <-> ATP + formate + N(1)-(5-phospho-D-ribosyl)glycinamide(1-) in the intracellular. glycinamide ribonucleotide transformylase (EC 2.1.2.-), no gene assigned.
- H(+) + formate + mycothiol <-> S-formylmycothiol + H2O in the intracellular. MNXR3633_i, no gene assigned.
- H(+) + NADH(2-) + S-formylmycothiol <-> S-(hydroxymethyl)mycothiol + NAD(+) in the intracellular. S-(hydroxymethyl)mycothiol:NAD+ oxidoreductase (EC 1.1.1.306), encoded by MetaCyc_GHLT_1805_MONOMER.
- formaldehyde + mycothiol <-> S-(hydroxymethyl)mycothiol in the intracellular. MNXR22760_i (EC 1.1.1.306), no gene assigned.
- H2O + fatty aldehyde + NAD(+) <-> 2 H(+) + NADH(2-) + a 2,3,4-saturated fatty acid in the intracellular. MNXR64144_i (EC 1.2.1.-), no gene assigned.
- diphosphate(3-) + AMP + a 2,3,4-saturated fatty acyl CoA <-> CoA + ATP + a 2,3,4-saturated fatty acid in the intracellular. MNXR61858_i (EC 6.2.1.3), encoded by MetaCyc_GHLT_185_MONOMER or MetaCyc_GHLT_2068_MONOMER or MetaCyc_GHLT_2903_MONOMER or MetaCyc_GHLT_2926_MONOMER or MetaCyc_GHLT_3019_MONOMER.
- H2O + octanal + NAD(+) <-> 2 H(+) + NADH(2-) + octanoate in the intracellular. MNXR20704_i (EC 1.2.1.3), encoded by MetaCyc_GHLT_879_MONOMER or MetaCyc_GHLT_1905_MONOMER or MetaCyc_GHLT_2729_MONOMER or MetaCyc_GHLT_3514_MONOMER.
- 2 H2O + L-1-piperideine-6-carboxylate + NAD(+) <-> H(+) + NADH(2-) + L-2-aminoadipate in the intracellular. MNXR23091_i (EC 1.2.1.-), encoded by MetaCyc_GHLT_2092_MONOMER.
- phytenal: C20H38O + NAD(+) + H2O <-> phytenate: C20H37O2 + NADH(2-) + 2 H(+) in the intracellular. RXN66-479, no gene assigned.
- 3 H(+) + 2 NADH(2-) + L-histidine zwitterion <-> L-histidinol(1+) + H2O + 2 NAD(+) in the intracellular. L-Histidinol:NAD+ oxidoreductase (EC 1.1.1.23), encoded by MetaCyc_GHLT_2520_MONOMER.
- phytol + NAD(+) <-> phytenal: C20H38O + NADH(2-) + H(+) in the intracellular. RXN66-478, no gene assigned.
- H2O + fatty aldehyde + NAD(+) <-> 2 H(+) + NADH(2-) + a straight chain 2,3,4-saturated fatty acid in the intracellular. MNXR64148_i (EC 1.2.1.-), no gene assigned.
- diphosphate(3-) + AMP + a straight chain 2,3,4-saturated fatty acyl CoA <-> CoA + ATP + a straight chain 2,3,4-saturated fatty acid in the intracellular. MNXR64149_i (EC 6.2.1.-), no gene assigned.
- 5,6,7,8-tetrahydrobiopterin + NAD(+) <-> H(+) + NADH(2-) + 7,8-dihydrobiopterin in the intracellular. MNXR37719_i (EC 1.5.1.-), no gene assigned.
- 4a-hydroxytetrahydrobiopterin <-> H2O + 7,8-dihydrobiopterin in the intracellular. MNXR37718_i (EC 4.2.1.96), encoded by MetaCyc_GHLT_845_MONOMER.
- H(+) + NADH(2-) + ketone <-> a secondary alcohol + NAD(+) in the intracellular. Secondary_alcohol:NAD+ oxidoreductase (EC 1.1.1.1, 1.1.1.-), encoded by MetaCyc_GHLT_598_MONOMER.
- H(+) + NADH(2-) + 2D-2,3,5/4,6-pentahydroxycyclohexanone <-> myo-inositol + NAD(+) in the intracellular. MNXR37199_i (EC 1.1.1.18), no gene assigned.
- H2O + 1D-myo-inositol (2) monophosphate <-> myo-inositol + phosphate in the intracellular. MNXR63326_i, no gene assigned.
- H2O + myo-inositol monophosphate <-> myo-inositol + phosphate in the intracellular. MNXR37344_i (EC 3.1.3.25), encoded by MetaCyc_GHLT_1823_MONOMER.
- H2O + 1D-myo-inositol 6-phosphate(2-) <-> myo-inositol + phosphate in the intracellular. MNXR58022_i (EC 3.1.3.25), no gene assigned.
- myo-inositol + phosphate <-> 1D-myo-inositol (5)-monophosphate + H2O in the intracellular. MNXR62244_i (EC 3.1.3.25), no gene assigned.
- H(+) + NADH(2-) + 5-chloro-5-deoxy-D-ribono-γ-lactone <-> 5-chloro-5-deoxy-D-ribose + NAD(+) in the intracellular. MNXR21665_i, encoded by MetaCyc_GHLT_1933_MONOMER.
- 5-chloro-5-deoxy-D-ribose + phosphate <-> 5-chloro-5-deoxyribose 1-phosphate + H2O in the intracellular. MNXR21668_i (EC 3.1.3.-), no gene assigned.
- 5'-chloro-5'-deoxyadenosine + phosphate <-> 5-chloro-5-deoxyribose 1-phosphate + adenine in the intracellular. MNXR21667_i (EC 2.4.2.1), encoded by MetaCyc_GHLT_1026_MONOMER.
- H2O + adenosine <-> adenine + aldehydo-D-ribose in the intracellular. MNXR20082_i (EC 3.2.2.7), no gene assigned.